EMBL GEMs Erythrobacter flavus VG1: Valine, leucine, and isoleucine metabolism
Organism: Erythrobacter flavus VG1
20 reactions and 16 genes.
The model file names no subsystems; reactions are grouped by the subsystem or pathway that their identifiers have in BiGG, VMH, KEGG or MetaCyc, so a group may be only a fragment of its pathway.

1. 3-hydroxyisobutyryl-CoA hydrolase (3HBCOAHL), EC 3.1.2.4
   H2O + (S)-3-Hydroxyisobutyryl-CoA => Coenzyme A + H+ + 3-Hydroxy-2-methylpropanoate  (cytosol)
   Genes: WP_094062559.1

2. 3-hydroxyisobutyrate dehydrogenase (HIBDkt), EC 1.1.1.35
   Nicotinamide adenine dinucleotide + 3-Hydroxy-2-methylpropanoate => H+ + Nicotinamide adenine dinucleotide - reduced + (S)-Methylmalonate semialdehyde  (cytosol)
   Genes: WP_094063714.1

3. Acetolactate synthase (ACLS), EC 2.2.1.6
   H+ + 2 Pyruvate => (S)-2-Acetolactate + CO2  (cytosol)
   Genes: ilvN and ilvB

4. Ketol-acid reductoisomerase (2,3-dihydroxy-3-methylbutanoate) (KARA1), EC 1.1.1.86
   (R)-2,3-Dihydroxy-3-methylbutanoate + Nicotinamide adenine dinucleotide phosphate <=> (S)-2-Acetolactate + H+ + Nicotinamide adenine dinucleotide phosphate - reduced  (cytosol)
   Genes: ilvC

5. Acyl CoA dehydrogenase  isobutyryl CoA (ACOADH2), EC 1.3.99.2
   O2 + 2 Isobutyryl-CoA => 2 H2O + 2 2-Methylprop-2-enoyl-CoA  (cytosol)
   Genes: WP_082837580.1

6. Dihydroxy-acid dehydratase (2,3-dihydroxy-3-methylbutanoate) (DHAD1), EC 4.2.1.9
   (R)-2,3-Dihydroxy-3-methylbutanoate => 3-Methyl-2-oxobutanoate + H2O  (cytosol)
   Genes: ACYX4I_RS12070 or WP_067466352.1

7. 2-isopropylmalate synthase (IPPS), EC 2.3.3.13
   3-Methyl-2-oxobutanoate + Acetyl-CoA + H2O => 3-Carboxy-3-hydroxy-4-methylpentanoate + Coenzyme A + H+  (cytosol)
   Genes: WP_094063149.1

8. 2-isopropylmalate hydratase (IPPMIb), EC 4.2.1.33
   2-Isopropylmaleate + H2O <=> 3-Carboxy-3-hydroxy-4-methylpentanoate  (cytosol)
   Genes: WP_094062656.1 or (WP_094062655.1 and WP_094062656.1)

9. Valine dehydrogenase (VALDHr), EC 1.4.1.23, 1.4.1.9
   H2O + Nicotinamide adenine dinucleotide + L-Valine <=> 3-Methyl-2-oxobutanoate + H+ + Nicotinamide adenine dinucleotide - reduced + Ammonium  (cytosol)
   Genes: ACYX4I_RS13620

10. Valine transaminase (VALTA), EC 2.6.1.6
   2-Oxoglutarate + L-Valine <=> 3-Methyl-2-oxobutanoate + L-Glutamate  (cytosol)
   Genes: WP_094063251.1

11. Isoleucine transaminase (ILETA), EC 2.6.1.42
   2-Oxoglutarate + L-Isoleucine <=> (S)-3-Methyl-2-oxopentanoate + L-Glutamate  (cytosol)
   Genes: WP_094063251.1

12. Leucine transaminase (LEUTA), EC 2.6.1.67
   2-Oxoglutarate + L-Leucine <=> 4-Methyl-2-oxopentanoate + L-Glutamate  (cytosol)
   Genes: WP_094063251.1

13. L leucine dehydrogenase (LLEUDr), EC 1.4.1.9
   H2O + L-Leucine + Nicotinamide adenine dinucleotide <=> 4-Methyl-2-oxopentanoate + H+ + Nicotinamide adenine dinucleotide - reduced + Ammonium  (cytosol)
   Genes: ACYX4I_RS13620

14. 3-isopropylmalate dehydrogenase (IPMD), EC 1.1.1.85
   3-Carboxy-2-hydroxy-4-methylpentanoate + Nicotinamide adenine dinucleotide => 3-Carboxy-4-methyl-2-oxopentanoate + H+ + Nicotinamide adenine dinucleotide - reduced  (cytosol)
   Genes: WP_094064052.1

15. 2-Oxo-4-methyl-3-carboxypentanoate decarboxylation (OMCDC), EC 1.1.1.85
   3-Carboxy-4-methyl-2-oxopentanoate + H+ => 4-Methyl-2-oxopentanoate + CO2  (cytosol)
   Genes: none (spontaneous)

16. 3-isopropylmalate dehydratase (IPPMIa), EC 4.2.1.33
   3-Carboxy-2-hydroxy-4-methylpentanoate <=> 2-Isopropylmaleate + H2O  (cytosol)
   Genes: WP_094062656.1 or (WP_094062655.1 and WP_094062656.1)

17. L-threonine deaminase (THRD_L), EC 4.3.1.19
   L-Threonine => 2-Oxobutanoate + Ammonium  (cytosol)
   Genes: WP_067462871.1 or WP_094062801.1

18. 2-aceto-2-hydroxybutanoate synthase (ACHBS), EC 2.2.1.6
   2-Oxobutanoate + H+ + Pyruvate => (S)-2-Aceto-2-hydroxybutanoate + CO2  (cytosol)
   Genes: ilvN and ilvB

19. Ketol-acid reductoisomerase (2-Acetolactate) (KARA2), EC 1.1.1.86
   (S)-2-Aceto-2-hydroxybutanoate + H+ + Nicotinamide adenine dinucleotide phosphate - reduced <=> (R)-2,3-Dihydroxy-3-methylpentanoate + Nicotinamide adenine dinucleotide phosphate  (cytosol)
   Genes: ilvC

20. Dihydroxy-acid dehydratase (2,3-dihydroxy-3-methylpentanoate) (DHAD2), EC 4.2.1.9
   (R)-2,3-Dihydroxy-3-methylpentanoate => (S)-3-Methyl-2-oxopentanoate + H2O  (cytosol)
   Genes: ACYX4I_RS12070 or WP_067466352.1

Genes: WP_094062559.1, ilvN, ilvB, WP_082837580.1, ACYX4I_RS12070, WP_067466352.1, WP_094063714.1, WP_094063251.1, WP_094064052.1, WP_094062656.1, WP_094062655.1, WP_094063149.1, ilvC, ACYX4I_RS13620, WP_067462871.1, WP_094062801.1